Organism: Brassica oleracea
Source: MapMan bin assignment (PLAZA 5.0)

Genes assigned to this bin (1):
- BolC1t02532H

MapMan bin: Protein modification > glycosylation > N-linked glycosylation > dolichol-phosphate-linked oligosaccharide precursor assembly > ALG13-ALG14 UDP-N-acetylglucosamine transferase heterodimer > catalytic component ALG13
Identifier: 18.1.1.4.2.1
Parent bin: Protein modification > glycosylation > N-linked glycosylation > dolichol-phosphate-linked oligosaccharide precursor assembly > ALG13-ALG14 UDP-N-acetylglucosamine transferase heterodimer
